Pathway: Citrate cycle (TCA cycle) - Flavobacterium alkalisoli
KEGG pathway fak00020
Organism: Flavobacterium alkalisoli (Prokaryotes > Bacteria > Bacteroidota > Flavobacterium)
Projected from a reference pathway through KEGG orthologs, so not all of it need apply to this organism.
Class: Metabolism > Carbohydrate metabolism

The citrate cycle (TCA cycle, Krebs cycle) is an important aerobic pathway for the final steps of the oxidation of carbohydrates and fatty acids. The cycle starts with acetyl-CoA, the activated form of acetate, derived from glycolysis and pyruvate oxidation for carbohydrates and from beta oxidation of fatty acids. The two-carbon acetyl group in acetyl-CoA is transferred to the four-carbon compound of oxaloacetate to form the six-carbon compound of citrate. In a series of reactions two carbons in citrate are oxidized to CO2 and the reaction pathway supplies NADH for use in the oxidative phosphorylation and other metabolic processes. The pathway also supplies important precursor metabolites including 2-oxoglutarate. At the end of the cycle the remaining four-carbon part is transformed back to oxaloacetate. According to the genome sequence data, many organisms seem to lack genes for the full cycle, but contain genes for specific segments.

Citrate cycle (TCA cycle, Krebs cycle) (module M00009, complete in this genome):
1. Acetyl-CoA + Oxaloacetate <=> Citrate. Citrate + CoA <=> Acetyl-CoA + H2O + Oxaloacetate (R00351, EC 2.3.3.1). Catalysed by citrate synthase: FUA48_07520.
2. Citrate <=> Isocitrate. Citrate <=> cis-Aconitate + H2O (R01325, EC 4.2.1.3). Catalysed by aconitate hydratase A / 2-methylisocitrate dehydratase: FUA48_00125. Then: Isocitrate <=> cis-Aconitate + H2O (R01900, EC 4.2.1.3). Catalysed by aconitate hydratase A / 2-methylisocitrate dehydratase: FUA48_00125. Alternatively: Citrate <=> Isocitrate (R01324, EC 4.2.1.3). Catalysed by aconitate hydratase A / 2-methylisocitrate dehydratase: FUA48_00125.
3. Isocitrate => 2-Oxoglutarate. Isocitrate + NADP+ <=> Oxalosuccinate + NADPH + H+ (R01899, EC 1.1.1.42). Catalysed by isocitrate dehydrogenase: FUA48_15510. Then: Oxalosuccinate <=> 2-Oxoglutarate + CO2 (R00268, EC 1.1.1.42). Catalysed by isocitrate dehydrogenase: FUA48_15510. Alternatively: Isocitrate + NADP+ <=> 2-Oxoglutarate + CO2 + NADPH + H+ (R00267, EC 1.1.1.42). Catalysed by isocitrate dehydrogenase: FUA48_15510.
4. 2-Oxoglutarate + Enzyme N6-(lipoyl)lysine => [Dihydrolipoyllysine-residue succinyltransferase] S-succinyldihydrolipoyllysine. 2-Oxoglutarate + Thiamin diphosphate <=> 3-Carboxy-1-hydroxypropyl-ThPP + CO2 (R00621, EC 1.2.4.2). Catalysed by 2-oxoglutarate dehydrogenase E1 component: FUA48_02560. Then: 3-Carboxy-1-hydroxypropyl-ThPP + Enzyme N6-(lipoyl)lysine <=> [Dihydrolipoyllysine-residue succinyltransferase] S-succinyldihydrolipoyllysine + Thiamin diphosphate (R03316, EC 1.2.4.2). Catalysed by 2-oxoglutarate dehydrogenase E1 component: FUA48_02560. Alternatively: 2-Oxoglutarate + Enzyme N6-(lipoyl)lysine <=> [Dihydrolipoyllysine-residue succinyltransferase] S-succinyldihydrolipoyllysine + CO2 (R01700, EC 1.2.4.2). Catalysed by 2-oxoglutarate dehydrogenase E1 component: FUA48_02560.
5. [Dihydrolipoyllysine-residue succinyltransferase] S-succinyldihydrolipoyllysine <=> Succinyl-CoA + Enzyme N6-(dihydrolipoyl)lysine. Succinyl-CoA + Enzyme N6-(dihydrolipoyl)lysine <=> CoA + [Dihydrolipoyllysine-residue succinyltransferase] S-succinyldihydrolipoyllysine (R02570, EC 2.3.1.61). Catalysed by 2-oxoglutarate dehydrogenase E2 component (dihydrolipoamide succinyltransferase): FUA48_18050, odhB (FUA48_02555).
6. Enzyme N6-(dihydrolipoyl)lysine <=> Enzyme N6-(lipoyl)lysine. Enzyme N6-(dihydrolipoyl)lysine + NAD+ <=> Enzyme N6-(lipoyl)lysine + NADH + H+ (R07618, EC 1.8.1.4). Catalysed by dihydrolipoyl dehydrogenase: lpdA (FUA48_13950), lpdA (FUA48_14380).
7. Succinyl-CoA <=> Succinate. ATP + Succinate + CoA <=> ADP + Orthophosphate + Succinyl-CoA (R00405, EC 6.2.1.5). Catalysed by succinyl-CoA synthetase alpha subunit: sucD (FUA48_13210); succinyl-CoA synthetase beta subunit: sucC (FUA48_15585).
8. Succinate <=> Fumarate. Quinone + Succinate <=> Hydroquinone + Fumarate (R02164, EC 1.3.5.1). Catalysed by succinate dehydrogenase flavoprotein subunit: FUA48_04885; succinate dehydrogenase iron-sulfur subunit: FUA48_04890; succinate dehydrogenase cytochrome b subunit: FUA48_04880.
9. Fumarate <=> (S)-Malate. (S)-Malate <=> Fumarate + H2O (R01082, EC 4.2.1.2). Catalysed by fumarate hydratase, class II: fumC (FUA48_12830).
10. (S)-Malate => Oxaloacetate. (S)-Malate + NAD+ <=> Oxaloacetate + NADH + H+ (R00342, EC 1.1.1.37). Catalysed by malate dehydrogenase: FUA48_17410. Alternatively: (S)-Malate + Quinone <=> Oxaloacetate + Hydroquinone (R00361, EC 1.1.5.4). Catalysed by malate dehydrogenase (quinone): FUA48_17675.

Pyruvate oxidation, pyruvate => acetyl-CoA (module M00307, complete in this genome):
1. Pyruvate + Thiamin diphosphate => 2-(alpha-Hydroxyethyl)thiamine diphosphate. Pyruvate + Thiamin diphosphate <=> 2-(alpha-Hydroxyethyl)thiamine diphosphate + CO2 (R00014, EC 1.2.4.1). Catalysed by pyruvate dehydrogenase E1 component subunit alpha: pdhA (FUA48_07025); pyruvate dehydrogenase E1 component subunit beta: FUA48_06620.
2. 2-(alpha-Hydroxyethyl)thiamine diphosphate + Enzyme N6-(lipoyl)lysine <=> [Dihydrolipoyllysine-residue acetyltransferase] S-acetyldihydrolipoyllysine + Thiamin diphosphate (R03270, EC 1.2.4.1). Catalysed by pyruvate dehydrogenase E1 component subunit alpha: pdhA; pyruvate dehydrogenase E1 component subunit beta: FUA48_06620.
3. [Dihydrolipoyllysine-residue acetyltransferase] S-acetyldihydrolipoyllysine <=> Acetyl-CoA + Enzyme N6-(dihydrolipoyl)lysine. Acetyl-CoA + Enzyme N6-(dihydrolipoyl)lysine <=> CoA + [Dihydrolipoyllysine-residue acetyltransferase] S-acetyldihydrolipoyllysine (R02569, EC 2.3.1.12). Catalysed by pyruvate dehydrogenase E2 component (dihydrolipoyllysine-residue acetyltransferase): FUA48_07030.
  Alternative to steps 1-3: Pyruvate => Acetyl-CoA. Pyruvate + CoA + NAD+ <=> Acetyl-CoA + CO2 + NADH + H+ (R00209, EC 1.2.1.104). Catalysed by pyruvate dehydrogenase E1 component subunit alpha: pdhA; pyruvate dehydrogenase E1 component subunit beta: FUA48_06620; dihydrolipoyl dehydrogenase: lpdA; pyruvate dehydrogenase E2 component (dihydrolipoyllysine-residue acetyltransferase): FUA48_07030.
4. Enzyme N6-(dihydrolipoyl)lysine <=> Enzyme N6-(lipoyl)lysine. Reaction R07618 (lpdA), as in step 6 of module M00009.

Further reactions:
  Oxaloacetate => Phosphoenolpyruvate. ATP + Oxaloacetate <=> ADP + Phosphoenolpyruvate + CO2 (R00341, EC 4.1.1.49). Catalysed by phosphoenolpyruvate carboxykinase (ATP): pckA (FUA48_05530).

Modules complete in this genome:
  Citrate cycle, first carbon oxidation, oxaloacetate => 2-oxoglutarate (M00010)
  Citrate cycle, second carbon oxidation, 2-oxoglutarate => oxaloacetate (M00011)
  Gluconeogenesis, oxaloacetate => fructose-6P (M00003)
  Citrate cycle (TCA cycle, Krebs cycle) (M00009)
  Pyruvate oxidation, pyruvate => acetyl-CoA (M00307)
